Organism: Hymenobacter metallilatus. Proteins placed by automatic annotation (unreviewed entries).

Sub-pathway: FMN from riboflavin (ATP route)
Step 1 of 1: riboflavin kinase (EC 2.7.1.26); FAD synthase (EC 2.7.7.2). Genes: EI290_20270 (A0A3R9LXN7)
  riboflavin + ATP = FMN + ADP + H(+) [RHEA:14357]
  FMN + ATP + H(+) = FAD + diphosphate [RHEA:17237]

Pathway: FMN biosynthesis (cofactor biosynthesis) in Hymenobacter metallilatus.
